L-histidine biosynthesis in Plasticicumulans lactativorans

Class: Amino-acid biosynthesis. Proteins placed by automatic annotation (unreviewed entries).

Sub-pathway: L-histidine from 5-phospho-alpha-D-ribose 1-diphosphate
Step 1 of 9: ATP phosphoribosyltransferase (EC 2.4.2.17). Genes: hisG (EV699_11659, A0A4R2L140)
  1-(5-phospho-beta-D-ribosyl)-ATP + diphosphate = 5-phospho-alpha-D-ribose 1-diphosphate + ATP [RHEA:18473]
Step 2 of 9: phosphoribosyl-ATP diphosphatase (EC 3.6.1.31). Genes: hisE (EV699_10992, A0A4R2L7G3)
  1-(5-phospho-beta-D-ribosyl)-ATP + H2O = 1-(5-phospho-beta-D-ribosyl)-5'-AMP + diphosphate + H(+) [RHEA:22828]
Step 3 of 9: phosphoribosyl-AMP cyclohydrolase (EC 3.5.4.19); phosphoribosyl-ATP diphosphatase (EC 3.6.1.31). Genes: hisI (EV699_10991, A0A4R2LAK6)
  1-(5-phospho-beta-D-ribosyl)-5'-AMP + H2O = 1-(5-phospho-beta-D-ribosyl)-5-[(5-phospho-beta-D-ribosylamino)methylideneamino]imidazole-4-carboxamide [RHEA:20049]
  1-(5-phospho-beta-D-ribosyl)-ATP + H2O = 1-(5-phospho-beta-D-ribosyl)-5'-AMP + diphosphate + H(+) [RHEA:22828]
Step 4 of 9: 1-(5-phosphoribosyl)-5-[(5-phosphoribosylamino)methylideneamino]imidazole-4-carboxamide isomerase (EC 5.3.1.16). Genes: hisA (EV699_10989, A0A4R2L3W9)
  1-(5-phospho-beta-D-ribosyl)-5-[(5-phospho-beta-D-ribosylamino)methylideneamino]imidazole-4-carboxamide = 5-[(5-phospho-1-deoxy-D-ribulos-1-ylimino)methylamino]-1-(5-phospho-beta-D-ribosyl)imidazole-4-carboxamide [RHEA:15469]
Step 5 of 9: imidazole glycerol-phosphate synthase (EC 4.3.2.10). Genes: hisF (EV699_10990, A0A4R2LP45)
  5-[(5-phospho-1-deoxy-D-ribulos-1-ylimino)methylamino]-1-(5-phospho-beta-D-ribosyl)imidazole-4-carboxamide + L-glutamine = D-erythro-1-(imidazol-4-yl)glycerol 3-phosphate + 5-amino-1-(5-phospho-beta-D-ribosyl)imidazole-4-carboxamide + L-glutamate + H(+) [RHEA:24793]
Step 5 of 9: imidazole glycerol-phosphate synthase (EC 4.3.2.10); glutaminase (EC 3.5.1.2). Genes: hisH (EV699_10988, A0A4R2L483)
  5-[(5-phospho-1-deoxy-D-ribulos-1-ylimino)methylamino]-1-(5-phospho-beta-D-ribosyl)imidazole-4-carboxamide + L-glutamine = D-erythro-1-(imidazol-4-yl)glycerol 3-phosphate + 5-amino-1-(5-phospho-beta-D-ribosyl)imidazole-4-carboxamide + L-glutamate + H(+) [RHEA:24793]
  L-glutamine + H2O = L-glutamate + NH4(+) [RHEA:15889]
Step 6 of 9: imidazoleglycerol-phosphate dehydratase (EC 4.2.1.19). Genes: hisB (EV699_10987, A0A4R2L5X2)
  D-erythro-1-(imidazol-4-yl)glycerol 3-phosphate = 3-(imidazol-4-yl)-2-oxopropyl phosphate + H2O [RHEA:11040]
Step 7 of 9: histidinol-phosphate transaminase (EC 2.6.1.9). Genes: hisC (EV699_11661, A0A4R2L7Y5), hisC (EV699_102220, A0A4R2LUE6)
  L-histidinol phosphate + 2-oxoglutarate = 3-(imidazol-4-yl)-2-oxopropyl phosphate + L-glutamate [RHEA:23744]
Step 8 of 9: histidinol-phosphatase (EC 3.1.3.15). Genes: EV699_106120 (A0A4R2LC64)
  L-histidinol phosphate + H2O = L-histidinol + phosphate [RHEA:14465]
Step 9 of 9: histidinol dehydrogenase (EC 1.1.1.23). Genes: hisD (EV699_11660, A0A4R2LL77)
  L-histidinol + 2 NAD(+) + H2O = L-histidine + 2 NADH + 3 H(+) [RHEA:20641]

Not placed at a step:
Other members. Genes: hisZ (EV699_12714, A0A4R2LCD0)
